Organism: Syntrophobotulus glycolicus DSM 8271, genome GCF_000190635.1 (Clostridia); 11 of 11 orthologous groups of one pathway present.

- MurA, UDP-N-acetylglucosamine enolpyruvyl transferase (COG0766; EC 2.5.1.7): SGLY_RS03340 (WP_013623883.1, 421 aa), SGLY_RS16345 (WP_041445520.1, 416 aa)
  phosphoenolpyruvate + UDP-N-acetyl-alpha-D-glucosamine = UDP-N-acetyl-3-O-(1-carboxyvinyl)-alpha-D-glucosamine + phosphate
- MurB, UDP-N-acetylmuramate dehydrogenase (COG0812; 1.3.1.98): SGLY_RS03335 (WP_013623882.1, 295 aa)
  UDP-N-acetyl-alpha-D-muramate + NADP(+) = UDP-N-acetyl-3-O-(1-carboxyvinyl)-alpha-D-glucosamine + NADPH + H(+)
- MurC, UDP-N-acetylmuramate-alanine ligase (COG0773; EC 6.3.2.8): SGLY_RS02345 (WP_041444942.1, 451 aa)
  UDP-N-acetyl-alpha-D-muramate + L-alanine + ATP = UDP-N-acetyl-alpha-D-muramoyl-L-alanine + ADP + phosphate + H(+)
- MurD, UDP-N-acetylmuramoylalanine-D-glutamate ligase (COG0771; EC 6.3.2.9): SGLY_RS03320 (WP_013623879.1, 454 aa)
  UDP-N-acetyl-alpha-D-muramoyl-L-alanine + D-glutamate + ATP = UDP-N-acetyl-alpha-D-muramoyl-L-alanyl-D-glutamate + ADP + phosphate + H(+)
- MurE, UDP-N-acetylmuramyl tripeptide synthase (COG0769; EC 6.3.2.13): SGLY_RS00960 (WP_013623431.1, 875 aa), SGLY_RS03305 (WP_052298593.1, 492 aa), SGLY_RS13540 (WP_013625790.1, 466 aa)
  UDP-N-acetyl-alpha-D-muramoyl-L-alanyl-D-glutamate + meso-2,6-diaminopimelate + ATP = UDP-N-acetyl-alpha-D-muramoyl-L-alanyl-gamma-D-glutamyl-meso-2,6-diaminopimelate + ADP + phosphate + H(+)
- MurF, UDP-N-acetylmuramyl pentapeptide synthase (COG0770; EC 6.3.2.10): SGLY_RS03310 (WP_013623877.1, 471 aa)
  UDP-N-acetyl-alpha-D-muramoyl-L-alanyl-gamma-D-glutamyl-L-lysine + D-alanyl-D-alanine + ATP = UDP-N-acetyl-alpha-D-muramoyl-L-alanyl-gamma-D-glutamyl-L-lysyl-D-alanyl-D-alanine + ADP + phosphate + H(+)
- Rfe, UDP-N-acetylmuramyl pentapeptide phosphotransferase/UDP-N-acetylglucosamine-1-phosphate transferase (COG0472; EC 2.7.8.13): SGLY_RS03315 (WP_013623878.1, 333 aa), SGLY_RS08655 (WP_013624905.1, 351 aa)
  UDP-N-acetyl-alpha-D-muramoyl-L-alanyl-gamma-D-glutamyl-L-lysyl-D-alanyl-D-alanine + di-trans,octa-cis-undecaprenyl phosphate = Mur2Ac(oyl-L-Ala-gamma-D-Glu-L-Lys-D-Ala-D-Ala)-di-trans,octa-cis-undecaprenyl diphosphate + UMP
- MurG, UDP-N-acetylglucosamine:LPS N-acetylglucosamine transferase (COG0707; EC 2.4.1.227): SGLY_RS03330 (WP_013623881.1, 369 aa), SGLY_RS09155 (WP_013625006.1, 389 aa), SGLY_RS12520 (WP_013625642.1, 389 aa)
  Mur2Ac(oyl-L-Ala-gamma-D-Glu-L-Lys-D-Ala-D-Ala)-di-trans,octa-cis-undecaprenyl diphosphate + UDP-N-acetyl-alpha-D-glucosamine = beta-D-GlcNAc-(1->4)-Mur2Ac(oyl-L-Ala-gamma-D-Glu-L-Lys-D-Ala-D-Ala)-di-trans,octa-cis-undecaprenyl diphosphate + UDP + H(+)
- MurI, Glutamate racemase (COG0796; EC 5.1.1.3): SGLY_RS12960 (WP_013625722.1, 304 aa)
  L-glutamate = D-glutamate
- DdlA, D-alanine-D-alanine ligase (COG1181; EC 6.3.2.4): SGLY_RS00960 (WP_013623431.1, 875 aa), SGLY_RS04625 (WP_013624131.1, 339 aa), SGLY_RS08750 (WP_013624925.1, 360 aa)
  2 D-alanine + ATP = D-alanyl-D-alanine + ADP + phosphate + H(+)
- Alr, Alanine racemase (COG0787; EC 5.1.1.1): SGLY_RS13570 (WP_013625796.1, 376 aa), SGLY_RS16490 (WP_013626285.1, 407 aa)
  L-alanine = D-alanine

Pathway or system: Mureine biosynthesis.
